Organism: Fragaria vesca
Source: MapMan bin assignment (PLAZA 5.0)

Genes assigned to this bin (1):
- FvH4_7g33390

MapMan bin: Cell cycle organisation > cytokinesis > preprophase microtubule organization > microtubule-associated protein (MOR1)
Identifier: 13.4.1.1
Parent bin: Cell cycle organisation > cytokinesis > preprophase microtubule organization
